phosphatidylcholine biosynthesis III

Organism: Zea mays B97
Source: MaizeGDB_E2P2_B97 E2P2 pathway table (computationally predicted pathway/genome database)

Identifier: PWY4FS-3
Pathway class: Phosphatidylcholine Biosynthesis
Evidence in the reference record: experimental
References: PMID 16666464, 16666397, 7998981

Summary (from the reference record of this pathway):
Phosphatidylcholine is one of the major constituents of membrane phospholipids (see superpathway of phospholipid biosynthesis II (plants)). The phosphatidylcholine biosynthetic pathways vary among different organisms. There are at least four alternative routes have been reported in plants. Two additional routes were reported in animals[PMID 438165] and bacteria[PMID 10858449]. 1) The Kennedy pathway (phosphatidylcholine biosynthesis I) depends on choline kinase and on the availability of choline. 2) The second pathway (phosphatidylcholine biosynthesis II) depends on three consecutive N-methylation steps that are carried out on phospho-bases, phosphoethanolamine, phospho-N-methylethanolamine, and phospho-N-dimethylethanolamine. 3) The third pathway (depicted here) depends on an initial N-methylation with phospho-base phosphoethanolamine, and followed by two downstream N-methylations on phosphatidyl-bases, phosphatidyl-N-methylethanolamine and phosphatidyl-N-dimethylethanolamine. In plants, phosphatidyl-N-methylethanolamine is believed to be derived from CDP-methylethanolamine, whereas in animals, it is a direct methylation product from phosphatidylethanolamine[PMID 438165]. 4) The forth pathway (phosphatidylcholine biosynthesis IV) depends on two N-methylations with phospho-base phosphoethanolamine and phospho-N-methylethanolamine, followed by a downstream N-methylation on phosphatidyl-base phosphatidyl-N-dimethylethanolamine. Radio tracer experiments with crude cell extracts suggested such a pathway in soybean and carrot [PMID 16666464].

Steps:
1. S-adenosyl-L-methionine + O-phosphoethanolamine => H+ + S-adenosyl-L-homocysteine + N-methylethanolamine phosphate (EC 2.1.1.103; 2.1.1.103-RXN)
   enzyme: phosphoethanolamine N-methyltransferase, encoded by Zm00018ab048350, Zm00018ab152680, Zm00018ab153770, Zm00018ab161080, Zm00018ab230490, Zm00018ab232460, Zm00018ab308750, Zm00018ab358310, Zm00018ab363200, Zm00018ab378530, Zm00018ab385350, Zm00018ab438780
2. H+ + N-methylethanolamine phosphate + CTP => CDP-N-methylethanolamine + diphosphate (EC 2.7.7.57; 2.7.7.57-RXN)
   no enzyme is linked to this step in the database
3. CDP-N-methylethanolamine + a 1,2-diacyl-sn-glycerol => a phosphatidyl-N-methylethanolamine + CMP + H+ (EC 2.7.8; RXN4FS-1)
   no enzyme is linked to this step in the database
4. S-adenosyl-L-methionine + a phosphatidyl-N-methylethanolamine => a phosphatidyl-N-dimethylethanolamine + H+ + S-adenosyl-L-homocysteine (EC 2.1.1.71; 2.1.1.71-RXN)
   enzyme: phosphatidyl-N-methylethanolamine N-methyltransferase, encoded by Zm00018ab191620
5. S-adenosyl-L-methionine + a phosphatidyl-N-dimethylethanolamine => a phosphatidylcholine + S-adenosyl-L-homocysteine + H+ (EC 2.1.1.71; RXN4FS-2)
   enzyme: phosphatidyl-N-methylethanolamine N-methyltransferase, encoded by Zm00018ab191620

Genes (13): Zm00018ab048350, Zm00018ab152680, Zm00018ab153770, Zm00018ab161080, Zm00018ab230490, Zm00018ab232460, Zm00018ab308750, Zm00018ab358310, Zm00018ab363200, Zm00018ab378530, Zm00018ab385350, Zm00018ab438780, Zm00018ab191620
